L-histidine biosynthesis in Hirondellea gigas

Class: Amino-acid biosynthesis. Proteins placed by automatic annotation (unreviewed entries).

Sub-pathway: L-histidine from 5-phospho-alpha-D-ribose 1-diphosphate
Step 3 of 9: phosphoribosyl-AMP cyclohydrolase (EC 3.5.4.19); phosphoribosyl-ATP diphosphatase (EC 3.6.1.31). Genes: A0A6A7G9U1
  1-(5-phospho-beta-D-ribosyl)-5'-AMP + H2O = 1-(5-phospho-beta-D-ribosyl)-5-[(5-phospho-beta-D-ribosylamino)methylideneamino]imidazole-4-carboxamide [RHEA:20049]
  1-(5-phospho-beta-D-ribosyl)-ATP + H2O = 1-(5-phospho-beta-D-ribosyl)-5'-AMP + diphosphate + H(+) [RHEA:22828]
Step 5 of 9: imidazole glycerol-phosphate synthase (EC 4.3.2.10); glutaminase (EC 3.5.1.2). Genes: A0A2P2IBX4, A0A6A7G6S7
  5-[(5-phospho-1-deoxy-D-ribulos-1-ylimino)methylamino]-1-(5-phospho-beta-D-ribosyl)imidazole-4-carboxamide + L-glutamine = D-erythro-1-(imidazol-4-yl)glycerol 3-phosphate + 5-amino-1-(5-phospho-beta-D-ribosyl)imidazole-4-carboxamide + L-glutamate + H(+) [RHEA:24793]
  L-glutamine + H2O = L-glutamate + NH4(+) [RHEA:15889]
